(R)-noradrenaline biosynthesis in Tyto alba

Class: Catecholamine biosynthesis. Proteins placed by automatic annotation (unreviewed entries).

Sub-pathway: (R)-noradrenaline from dopamine
Step 1 of 1: dopamine beta-monooxygenase (EC 1.14.17.1). Genes: N341_05180 (A0A093F7A9)
  dopamine + 2 L-ascorbate + O2 = (R)-noradrenaline + 2 monodehydro-L-ascorbate radical + H2O [RHEA:19117]
